# Propanoate metabolism - Ovis aries (sheep)
KEGG pathway oas00640
Organism: Ovis aries (sheep) (Eukaryotes > Animals > Mammals > Artiodactyla)
Genes are placed on KEGG's reference pathway by orthology. The organism may not use every step.
Class: Metabolism > Carbohydrate metabolism

Propanoyl-CoA metabolism, propanoyl-CoA => succinyl-CoA (module M00741, complete in this genome):
Step 1: Propanoyl-CoA => (S)-Methylmalonyl-CoA. ATP + Propanoyl-CoA + HCO3- <=> ADP + Orthophosphate + (S)-Methylmalonyl-CoA (R01859, EC 6.4.1.3). Catalysed by propionyl-CoA carboxylase alpha subunit: PCCA (101112991); propionyl-CoA carboxylase beta subunit: PCCB (101113555).
Step 2: (S)-Methylmalonyl-CoA <=> (R)-Methylmalonyl-CoA. (R)-Methylmalonyl-CoA <=> (S)-Methylmalonyl-CoA (R02765, EC 5.1.99.1). Catalysed by methylmalonyl-CoA/ethylmalonyl-CoA epimerase: MCEE (101117702).
Step 3: (R)-Methylmalonyl-CoA <=> Succinyl-CoA (R00833, EC 5.4.99.2). Catalysed by methylmalonyl-CoA mutase: MMUT (101122731).

Malonate semialdehyde pathway, propanoyl-CoA => acetyl-CoA (module M00013, partly present):
Step 1: Propanoyl-CoA <=> Propenoyl-CoA. Electron-transferring flavoprotein + Propanoyl-CoA <=> Reduced electron-transferring flavoprotein + Propenoyl-CoA (R04432, EC 1.3.8.1). Catalysed by butyryl-CoA dehydrogenase: ACADS (101119850). Alternatively: Propanoyl-CoA + Oxygen <=> Propenoyl-CoA + Hydrogen peroxide (R12356, EC 1.3.3.6). Catalysed by acyl-CoA oxidase: ACOX1 (101118626), ACOX3 (101119642).
Step 2: Propenoyl-CoA <=> 3-Hydroxypropionyl-CoA. 3-Hydroxypropionyl-CoA <=> Propenoyl-CoA + H2O (R03045, EC 4.2.1.17). Catalysed by enoyl-CoA hydratase: ECHS1 (101112867); enoyl-CoA hydratase / 3-hydroxyacyl-CoA dehydrogenase / 3,2-trans-enoyl-CoA isomerase: EHHADH (101117635); enoyl-CoA hydratase / long-chain 3-hydroxyacyl-CoA dehydrogenase: HADHA (100192316).
Step 3: 3-Hydroxypropionyl-CoA => 3-Hydroxypropanoate. 3-Hydroxypropanoate + CoA <=> 3-Hydroxypropionyl-CoA + H2O (R03158, EC 3.1.2.4). Catalysed by 3-hydroxyisobutyryl-CoA hydrolase: HIBCH (101111161).
Step 4: 3-Hydroxypropanoate <=> 3-Oxopropanoate. Reaction R01608. No gene is listed for this step.
Step 5: 3-Oxopropanoate => Acetyl-CoA. 3-Oxopropanoate + CoA + NAD+ <=> Acetyl-CoA + CO2 + NADH + H+ (R00705, EC 1.2.1.18, 1.2.1.27). Catalysed by malonate-semialdehyde dehydrogenase (acetylating) / methylmalonate-semialdehyde dehydrogenase: ALDH6A1 (101106176). Alternatively: 3-Oxopropanoate + CoA + NADP+ <=> Acetyl-CoA + CO2 + NADPH + H+ (R00706, EC 1.2.1.18). Catalysed by malonate-semialdehyde dehydrogenase (acetylating) / methylmalonate-semialdehyde dehydrogenase: ALDH6A1.

Further reactions:
* Propanoyl-CoA <=> Propionyladenylate. Propionyladenylate + CoA <=> AMP + Propanoyl-CoA (R00926, EC 6.2.1.1, 6.2.1.17). Catalysed by acetyl-CoA synthetase: ACSS2 (101114126), ACSS1 (780456); propionyl-CoA synthetase: ACSS3 (101103801).
* Propionyladenylate <=> Propanoate. ATP + Propanoate <=> Diphosphate + Propionyladenylate (R01354, EC 6.2.1.1, 6.2.1.17). Catalysed by acetyl-CoA synthetase: ACSS2, ACSS1; propionyl-CoA synthetase: ACSS3.
* Thiamin diphosphate + 2-Oxobutanoate => 2-(alpha-Hydroxypropyl)thiamine diphosphate. 2-Oxobutanoate + Thiamin diphosphate <=> 2-(alpha-Hydroxypropyl)thiamine diphosphate + CO2 (R10996, EC 1.2.4.4). Catalysed by 2-oxoisovalerate dehydrogenase E1 component subunit alpha: BCKDHA (100145857); 2-oxoisovalerate dehydrogenase E1 component subunit beta: BCKDHB (101113939).
* 2-(alpha-Hydroxypropyl)thiamine diphosphate + Enzyme N6-(lipoyl)lysine <=> Enzyme N6-(S-propyldihydrolipoyl)lysine + Thiamin diphosphate (R10997, EC 1.2.4.4). Catalysed by 2-oxoisovalerate dehydrogenase E1 component subunit alpha: BCKDHA; 2-oxoisovalerate dehydrogenase E1 component subunit beta: BCKDHB.
* Enzyme N6-(S-propyldihydrolipoyl)lysine => Enzyme N6-(dihydrolipoyl)lysine + Propanoyl-CoA. Propanoyl-CoA + Enzyme N6-(dihydrolipoyl)lysine <=> CoA + Enzyme N6-(S-propyldihydrolipoyl)lysine (R10998, EC 2.3.1.168). Catalysed by 2-oxoisovalerate dehydrogenase E2 component (dihydrolipoyl transacylase): DBT (101120981), 105602405.
* Enzyme N6-(dihydrolipoyl)lysine => Enzyme N6-(lipoyl)lysine. Enzyme N6-(dihydrolipoyl)lysine + NAD+ <=> Enzyme N6-(lipoyl)lysine + NADH + H+ (R07618, EC 1.8.1.4). Catalysed by dihydrolipoyl dehydrogenase: DLD (101105152).
* beta-Alanine <=> 3-Oxopropanoate. beta-Alanine + 2-Oxoglutarate <=> 3-Oxopropanoate + L-Glutamate (R00908, EC 2.6.1.19). Catalysed by 4-aminobutyrate aminotransferase / (S)-3-amino-2-methylpropionate transaminase: ABAT (101105462).
* Acetyl-CoA => Malonyl-CoA. ATP + Acetyl-CoA + HCO3- <=> ADP + Orthophosphate + Malonyl-CoA (R00742, EC 6.4.1.2). Catalysed by acetyl-CoA carboxylase / biotin carboxylase 2: ACACB (101114816); acetyl-CoA carboxylase / biotin carboxylase 1: ACACA (443186).
* Malonyl-CoA => Acetyl-CoA. Malonyl-CoA <=> Acetyl-CoA + CO2 (R00233, EC 4.1.1.9). Catalysed by malonyl-CoA decarboxylase: MLYCD (101122299).
* (S)-Methylmalonyl-CoA => Propanoyl-CoA. (S)-Methylmalonyl-CoA <=> Propanoyl-CoA + CO2 (R00923, EC 4.1.1.-). Catalysed by ethylmalonyl-CoA/methylmalonyl-CoA decarboxylase: ECHDC1 (101116321).
* (S)-Methylmalonate semialdehyde => Propanoyl-CoA. (S)-Methylmalonate semialdehyde + CoA + NAD+ <=> Propanoyl-CoA + CO2 + NADH + H+ (R00935, EC 1.2.1.27). Catalysed by malonate-semialdehyde dehydrogenase (acetylating) / methylmalonate-semialdehyde dehydrogenase: ALDH6A1.
* Succinate <=> Succinyl-CoA. GTP + Succinate + CoA <=> GDP + Orthophosphate + Succinyl-CoA (R00432, EC 6.2.1.4). Catalysed by succinyl-CoA synthetase alpha subunit: SUCLG1 (101122512); succinyl-CoA synthetase beta subunit: SUCLA2 (101113602), SUCLG2 (101117623), 114118746.
* 2-Hydroxybutanoic acid <=> 2-Oxobutanoate. 2-Hydroxybutanoic acid + NAD+ <=> 2-Oxobutanoate + NADH + H+ (R01000, EC 1.1.1.27). Catalysed by L-lactate dehydrogenase: 101118315, LDHA (443089), LDHB (101118261), LDHAL6B (101107202), 114118359.

Compounds on the reference map, across all species:
Acetyl-CoA; Succinate; Thiamin diphosphate; Malonyl-CoA; Succinyl-CoA; beta-Alanine; Propanoyl-CoA; 2-Oxobutanoate; Glycerone phosphate; Propanoate; (S)-Lactate; 3-Oxopropanoate; (S)-Lactaldehyde; Propanal; Acrylic acid; Methylglyoxal; Propane-1,2-diol; (S)-Methylmalonyl-CoA; Propynoate; Lactoyl-CoA; Propenoyl-CoA; 3-Hydroxypropanoate; (R)-Methylmalonyl-CoA; Methylmalonate; 2-Methylcitrate; beta-Alanyl-CoA; Propanoyl phosphate; (Z)-But-2-ene-1,2,3-tricarboxylate; (2S,3R)-3-Hydroxybutane-1,2,3-tricarboxylate; Hydroxyacetone; 3-Hydroxypropionyl-CoA; Propane-1-ol; Propionyladenylate; 2-Hydroxybutanoic acid; 3-Oxopropionyl-CoA; (S)-Methylmalonate semialdehyde; Enzyme N6-(lipoyl)lysine; Enzyme N6-(dihydrolipoyl)lysine; 2-(alpha-Hydroxypropyl)thiamine diphosphate; Enzyme N6-(S-propyldihydrolipoyl)lysine; 2-Methyl-trans-aconitate

Modules complete in this genome:
* Propanoyl-CoA metabolism, propanoyl-CoA => succinyl-CoA (M00741)

Related pathways:
* Glycolysis / Gluconeogenesis; Citrate cycle (TCA cycle); Glycine, serine and threonine metabolism; Cysteine and methionine metabolism; Valine, leucine and isoleucine degradation; beta-Alanine metabolism; Pyruvate metabolism; Pantothenate and CoA biosynthesis
